Pathway: Other types of O-glycan biosynthesis - Natronosporangium hydrolyticum
KEGG pathway nhy00514
Organism: Natronosporangium hydrolyticum (Prokaryotes > Bacteria > Actinomycetota > Natronosporangium)
The steps and any description are KEGG's general ones. This genome's genes are matched to them by orthology.
Only part of this genome's gene assignments is listed here.
Class: Metabolism > Glycan biosynthesis and metabolism

[Reactions]
* Dolichyl phosphate D-mannose + [Protein]-L-serine <=> Dolichyl phosphate + G13027 (R07620, EC 2.4.1.109). Catalysed by dolichyl-phosphate-mannose-protein mannosyltransferase: JQS43_03470.
